Pathway: Pentose and glucuronate interconversions - Caldimonas aquatica
KEGG pathway saqa00040
Organism: Caldimonas aquatica (Prokaryotes > Bacteria > Betaproteobacteria > Caldimonas)
The steps and any description are KEGG's general ones. This genome's genes are matched to them by orthology.
Class: Metabolism > Carbohydrate metabolism

Reactions:
  UDP-glucose <=> UDP-glucuronate. UDP-glucose + H2O + 2 NAD+ <=> UDP-glucuronate + 2 NADH + 2 H+ (R00286, EC 1.1.1.22). Catalysed by UDPglucose 6-dehydrogenase: OMP39_03515.
  D-Glucose 1-phosphate => UDP-glucose. UTP + D-Glucose 1-phosphate <=> Diphosphate + UDP-glucose (R00289, EC 2.7.7.9). Catalysed by UTP--glucose-1-phosphate uridylyltransferase: galU (OMP39_04740).
  D-Ribulose 5-phosphate <=> D-Xylulose 5-phosphate (R01529, EC 5.1.3.1). Catalysed by ribulose-phosphate 3-epimerase: rpe (OMP39_13725).
